RNA polymerase in Aristaeella lactis WTE2008

Genome GCF_018118585.1 (Clostridia); 6 of 16 orthologous groups present.

- RpoA, DNA-directed RNA polymerase, alpha subunit/40 kD subunit (COG0202): JYE50_RS01415 (WP_084096708.1, 314 aa)
- RpoB, DNA-directed RNA polymerase, beta subunit/140 kD subunit (COG0085): JYE50_RS05870 (WP_084097561.1, 1292 aa)
- RpoC, DNA-directed RNA polymerase, beta' subunit/160 kD subunit (COG0086): JYE50_RS05875 (WP_084097559.1, 1189 aa)
- RpoD, DNA-directed RNA polymerase, sigma subunit (sigma70/sigma32) (COG0568): JYE50_RS02870 (WP_084094278.1, 375 aa)
- RpoE, DNA-directed RNA polymerase specialized sigma subunit, sigma24 family (COG1595): JYE50_RS01825 (WP_084096514.1, 195 aa), JYE50_RS01950 (WP_179138149.1, 537 aa), JYE50_RS02190 (WP_283399130.1, 176 aa), JYE50_RS04055 (WP_283399145.1, 239 aa), JYE50_RS04065 (WP_084094602.1, 174 aa), JYE50_RS05175 (WP_143763515.1, 165 aa), JYE50_RS06755 (WP_179138442.1, 161 aa), JYE50_RS06765 (WP_084097125.1, 174 aa), JYE50_RS06890 (WP_084096851.1, 539 aa), JYE50_RS08645 (WP_084095142.1, 170 aa), JYE50_RS08650 (WP_084095143.1, 153 aa), JYE50_RS08890 (WP_084095185.1, 173 aa), JYE50_RS09015 (WP_084095209.1, 176 aa), JYE50_RS09110 (WP_283399172.1, 162 aa), JYE50_RS09495 (WP_179138271.1, 174 aa), JYE50_RS09635 (WP_179138275.1, 161 aa), JYE50_RS09650 (WP_084095326.1, 158 aa), JYE50_RS09680 (WP_084095332.1, 180 aa), JYE50_RS09690 (WP_084095334.1, 160 aa), JYE50_RS09725 (WP_084095341.1, 158 aa), JYE50_RS09765 (WP_084095348.1, 160 aa), JYE50_RS10035 (WP_179138282.1, 173 aa), JYE50_RS10060 (WP_084095406.1, 158 aa), JYE50_RS10245 (WP_084095439.1, 427 aa), JYE50_RS10310 (WP_084095452.1, 175 aa), JYE50_RS10335 (WP_084095457.1, 175 aa), JYE50_RS10350 (WP_179138288.1, 529 aa), JYE50_RS10845 (WP_179138299.1, 165 aa), JYE50_RS10935 (WP_084095575.1, 172 aa), JYE50_RS11150 (WP_084097240.1, 172 aa), JYE50_RS11345 (WP_084097310.1, 198 aa), JYE50_RS11440 (WP_179138451.1, 173 aa), JYE50_RS11455 (WP_179138452.1, 165 aa), JYE50_RS13760 (WP_179138355.1, 174 aa), JYE50_RS13770 (WP_084096168.1, 158 aa), JYE50_RS13780 (WP_283399224.1, 172 aa), JYE50_RS13810 (WP_179138356.1, 187 aa), JYE50_RS15055 (WP_084095798.1, 511 aa)
- RpoZ, DNA-directed RNA polymerase, subunit K/omega (COG1758): JYE50_RS04845 (WP_084094745.1, 72 aa)
Not found in this genome: RpoE (COG3343), RpoEps (COG5503), RpoF (COG1460), RpoN (COG1508), FliA (COG1191), RPB5 (COG2012), RPB7 (COG1095), RPB9 (COG1594), RPB11 (COG1761), RPC10 (COG1996)
